A KEGG organism pathway
Organism: Nocardia tengchongensis (Prokaryotes > Bacteria > Actinomycetota > Nocardia)
Projected from a reference pathway through KEGG orthologs, so not all of it need apply to this organism.

Reactions
Dolichyl phosphate D-mannose + [Protein]-L-serine <=> Dolichyl phosphate + G13027 (R07620, EC 2.4.1.109). Catalysed by dolichyl-phosphate-mannose-protein mannosyltransferase: KHQ06_10760.

Name of this pathway: Other types of O-glycan biosynthesis - Nocardia tengchongensis
KEGG pathway ntc00514
Class: Metabolism > Glycan biosynthesis and metabolism

O-linked glycosylation is the attachment of monosaccharides to the hydroxyl groups of amino acids, mostly serine and threonine, and is found in eukaryotes, archaea and bacteria. O-glycans exhibit diverse types of modifications where the innermost monosaccharide is N-acetylgalactosamine (map00512), mannose in mammals (map00515), and others (this map) including N-acetylglucosamine, fucose, glucose, galactose, mannose in yeast and arabinose in plants.
